Fatty acid beta-oxidation in Marinobacter vulgaris

Class: Lipid metabolism. Proteins placed by automatic annotation (unreviewed entries).

Member: long-chain-acyl-CoA dehydrogenase (EC 1.3.8.8); medium-chain acyl-CoA dehydrogenase (EC 1.3.8.7). Genes: fadE (DIT71_00675, A0A2V3ZNH5), DIT71_06055 (A0A2V3ZNR9)
  a long-chain 2,3-saturated fatty acyl-CoA + oxidized [electron-transfer flavoprotein] + H(+) = a long-chain (2E)-enoyl-CoA + reduced [electron-transfer flavoprotein] [RHEA:17721]
  a medium-chain 2,3-saturated fatty acyl-CoA + oxidized [electron-transfer flavoprotein] + H(+) = a medium-chain (2E)-enoyl-CoA + reduced [electron-transfer flavoprotein] [RHEA:14477]
Member: acetyl-CoA C-acyltransferase (EC 2.3.1.16). Genes: fadA (DIT71_07495, A0A2V3ZPR1)
  an acyl-CoA + acetyl-CoA = a 3-oxoacyl-CoA + CoA [RHEA:21564]
Member: 3-hydroxyacyl-CoA dehydrogenase (EC 1.1.1.35). Genes: DIT71_17160 (A0A2V3ZEP9), DIT71_05985 (A0A2V3ZP50), DIT71_07490 (A0A2V3ZPS0), DIT71_02620 (A0A2V3ZQS4)
  a (3S)-3-hydroxyacyl-CoA + NAD(+) = a 3-oxoacyl-CoA + NADH + H(+) [RHEA:22432]
Other members. Genes: DIT71_14425 (A0A2V3ZKH6)
